MapMan bin: Protein translocation > nucleus > nucleocytoplasmic transport > nuclear pore complex (NPC) > outer ring > scaffold nucleoporin (NUP96/MOS3)
Species: Glycine max
Database: MapMan bin assignment (PLAZA 5.0)
Identifier: 23.5.1.1.1.4
Parent bin: Protein translocation > nucleus > nucleocytoplasmic transport > nuclear pore complex (NPC) > outer ring

Genes assigned to this bin (1):
- LOC100790967 (nuclear pore complex protein NUP96)
